MapMan bin: Protein biosynthesis > ribosome biogenesis > small ribosomal subunit (SSU) > SSU proteome > component RPS8
Species: Triticum aestivum
Database: MapMan bin assignment (PLAZA 5.0)
Identifier: 17.1.3.1.9
Parent bin: Protein biosynthesis > ribosome biogenesis > small ribosomal subunit (SSU) > SSU proteome

Genes assigned to this bin (2):
- LOC123188990 (40S ribosomal protein S8)
- LOC123053083 (40S ribosomal protein S8)
